L-cysteine biosynthesis in Anser cygnoides

Class: Amino-acid biosynthesis. Proteins placed by automatic annotation (unreviewed entries).

Sub-pathway: L-cysteine from L-homocysteine and L-serine
Step 1 of 2: cystathionine beta-synthase (EC 4.2.1.22). Genes: ENSACDG00005005451.1 (A0A8B9DMB4)
  L-homocysteine + L-serine = L,L-cystathionine + H2O [RHEA:10112]
Step 2 of 2: cystathionine gamma-lyase (EC 4.4.1.1); homocysteine desulfhydrase (EC 4.4.1.2). Genes: ENSACDG00005015490.1 (A0A8B9EK08)
  L,L-cystathionine + H2O = 2-oxobutanoate + L-cysteine + NH4(+) [RHEA:14005]
  L-homoserine = 2-oxobutanoate + NH4(+) [RHEA:24923]
  L-homocysteine + H2O = 2-oxobutanoate + hydrogen sulfide + NH4(+) + H(+) [RHEA:14501]
  L-cysteine + H2O = hydrogen sulfide + pyruvate + NH4(+) + H(+) [RHEA:24931]
  L-selenocystathionine + H2O = L-selenocysteine + 2-oxobutanoate + NH4(+) [RHEA:31151]
Step 2 of 2: cystathionine gamma-lyase (EC 4.4.1.1); homocysteine desulfhydrase (EC 4.4.1.2). Genes: ENSACDG00005015490.1 (A0A8B9EG33)
  L,L-cystathionine + H2O = 2-oxobutanoate + L-cysteine + NH4(+) [RHEA:14005]
  L-homoserine = 2-oxobutanoate + NH4(+) [RHEA:24923]
  L-cysteine + H2O = hydrogen sulfide + pyruvate + NH4(+) + H(+) [RHEA:24931]
  L-homocysteine + H2O = 2-oxobutanoate + hydrogen sulfide + NH4(+) + H(+) [RHEA:14501]
  L-selenocystathionine + H2O = L-selenocysteine + 2-oxobutanoate + NH4(+) [RHEA:31151]
Step 2 of 2: cystathionine gamma-lyase (EC 4.4.1.1); homocysteine desulfhydrase (EC 4.4.1.2). Genes: ENSACDG00005015490.1 (A0A8B9EGQ7)
  L,L-cystathionine + H2O = 2-oxobutanoate + L-cysteine + NH4(+) [RHEA:14005]
  L-cysteine + H2O = hydrogen sulfide + pyruvate + NH4(+) + H(+) [RHEA:24931]
  L-homocysteine + H2O = 2-oxobutanoate + hydrogen sulfide + NH4(+) + H(+) [RHEA:14501]
  L-homoserine = 2-oxobutanoate + NH4(+) [RHEA:24923]
  L-selenocystathionine + H2O = L-selenocysteine + 2-oxobutanoate + NH4(+) [RHEA:31151]
Step 2 of 2: cystathionine gamma-lyase (EC 4.4.1.1); homocysteine desulfhydrase (EC 4.4.1.2). Genes: ENSACDG00005015490.1 (A0A8B9EGR8)
  L,L-cystathionine + H2O = 2-oxobutanoate + L-cysteine + NH4(+) [RHEA:14005]
  L-cysteine + H2O = hydrogen sulfide + pyruvate + NH4(+) + H(+) [RHEA:24931]
  L-homoserine = 2-oxobutanoate + NH4(+) [RHEA:24923]
  L-homocysteine + H2O = 2-oxobutanoate + hydrogen sulfide + NH4(+) + H(+) [RHEA:14501]
  L-selenocystathionine + H2O = L-selenocysteine + 2-oxobutanoate + NH4(+) [RHEA:31151]
